GMP biosynthesis in Meiothermus luteus

Class: Purine metabolism. Proteins placed by automatic annotation (unreviewed entries).

Sub-pathway: GMP from XMP (L-Gln route)
Step 1 of 1: GMP synthase (glutamine-hydrolyzing) (EC 6.3.5.2). Genes: guaA (Mlute_02454, A0A399EFR1)
  XMP + L-glutamine + ATP + H2O = GMP + L-glutamate + AMP + diphosphate + 2 H(+) [RHEA:11680]
